Siroheme biosynthesis in Mesocricetibacter intestinalis

Class: Porphyrin-containing compound metabolism. Proteins placed by automatic annotation (unreviewed entries).

Sub-pathway: precorrin-2 from uroporphyrinogen III
Step 1 of 1: uroporphyrinogen-III C-methyltransferase (EC 2.1.1.107); sirohydrochlorin ferrochelatase (EC 4.99.1.4); precorrin-2 dehydrogenase (EC 1.3.1.76). Genes: cysG (EDC45_0763, A0A4R6VEE0)
  uroporphyrinogen III + 2 S-adenosyl-L-methionine = precorrin-2 + 2 S-adenosyl-L-homocysteine + H(+) [RHEA:32459]
  siroheme + 2 H(+) = sirohydrochlorin + Fe(2+) [RHEA:24360]
  precorrin-2 + NAD(+) = sirohydrochlorin + NADH + 2 H(+) [RHEA:15613]
